Organism: Panicum hallii
Source: MapMan bin assignment (PLAZA 5.0)

Geranylgeranyltransferase (RGT) complex (6):
Pahal.6G262700, Pahal.6G262600, Pahal.1G378300, Pahal.5G417300, Pahal.4G045300, Pahal.1G396900

GDP-dissociation inhibitor (5):
Pahal.2G095900, Pahal.3G277100, Pahal.3G277200, Pahal.3G351401, Pahal.9G418500

Displacement factor (GDF) activities (12):
Pahal.2G161900, Pahal.3G146900, Pahal.3G243200, Pahal.3G255300, Pahal.5G090700, Pahal.5G107100, Pahal.5G509000, Pahal.6G172400, Pahal.6G176300, Pahal.8G003900, Pahal.9G050000, Pahal.9G092900

MapMan bin: Vesicle trafficking > post-Golgi trafficking > vesicle tethering > RAB-GTPase membrane association
Identifier: 22.3.4.4
Parent bin: Vesicle trafficking > post-Golgi trafficking > vesicle tethering
Child terms with annotated genes: Vesicle trafficking > post-Golgi trafficking > vesicle tethering > RAB-GTPase membrane association > RAB-GTPase geranylgeranyltransferase (RGT) complex (6); Vesicle trafficking > post-Golgi trafficking > vesicle tethering > RAB-GTPase membrane association > RAB-GTPase GDP-dissociation inhibitor (RAB-GDI) (5); Vesicle trafficking > post-Golgi trafficking > vesicle tethering > RAB-GTPase membrane association > RAB-GDI displacement factor (GDF) activities (12)
